Protein lipoylation via endogenous pathway in Cyphellophora europaea CBS 101466

Class: Protein modification. Proteins placed by automatic annotation (unreviewed entries).

Sub-pathway: protein N(6)-(lipoyl)lysine from octanoyl-[acyl-carrier-protein]
Step 2 of 2: lipoyl synthase (EC 2.8.1.8). Genes: HMPREF1541_09635 (W2SAS3)
  [[Fe-S] cluster scaffold protein carrying a second [4Fe-4S](2+) cluster] + N(6)-octanoyl-L-lysyl-[protein] + 2 oxidized [2Fe-2S]-[ferredoxin] + 2 S-adenosyl-L-methionine + 4 H(+) = [[Fe-S] cluster scaffold protein] + N(6)-[(R)-dihydrolipoyl]-L-lysyl-[protein] + 4 Fe(3+) + 2 hydrogen sulfide + 2 5'-deoxyadenosine + 2 L-methionine + 2 reduced [2Fe-2S]-[ferredoxin] [RHEA:16585]
